Organism: Actinidia chinensis
Source: MapMan bin assignment (PLAZA 5.0)

Genes assigned to this bin (2):
- Actinidia22086
- Actinidia30555

MapMan bin: Photosynthesis > photophosphorylation > chlororespiration > NADH dehydrogenase-like (NDH) complex > subcomplex B > component PnsB2/NDF2
Identifier: 1.1.8.1.3.2
Parent bin: Photosynthesis > photophosphorylation > chlororespiration > NADH dehydrogenase-like (NDH) complex > subcomplex B
